Lus10035873.g targets
Linum usitatissimum, PlantRegMap

Targets with a motif in a conserved element (52):
Lus10000891.g, Lus10001763.g, Lus10002208.g, Lus10003441.g, Lus10003599.g, Lus10005279.g, Lus10005886.g, Lus10005948.g, Lus10005951.g, Lus10006458.g, Lus10006579.g, Lus10006791.g, Lus10007904.g, Lus10008393.g, Lus10008460.g, Lus10008858.g, Lus10009149.g, Lus10009532.g, Lus10010113.g, Lus10011524.g, Lus10012229.g, Lus10012240.g, Lus10013136.g, Lus10013960.g, Lus10015764.g,
Lus10016195.g, Lus10017902.g, Lus10019002.g, Lus10019047.g, Lus10019298.g, Lus10020225.g, Lus10023206.g, Lus10024472.g, Lus10024897.g, Lus10026846.g, Lus10027958.g, Lus10028495.g, Lus10029021.g, Lus10029351.g, Lus10029760.g, Lus10029875.g, Lus10030638.g, Lus10033970.g, Lus10034038.g, Lus10034106.g, Lus10034472.g, Lus10034496.g, Lus10036297.g, Lus10036714.g, Lus10040356.g,
Lus10041044.g, Lus10042557.g
